One subsystem of EMBL GEMs Afifella marina DSM 2698, a genome-scale metabolic model of Afifella marina DSM 2698: 4 reactions and 7 genes.
The model file names no subsystems; reactions are grouped by the subsystem or pathway that their identifiers have in BiGG, VMH, KEGG or MetaCyc, so a group may be only a fragment of its pathway.

1. Glutamine synthetase, EC 6.3.1.2
   ATP + L-Glutamate + Ammonium => ADP + L-Glutamine + H+ + Phosphate  (cytosol)
   Genes: WP_092810006.1 or WP_092812673.1

2. Glutamate synthase (NADPH), EC 1.4.1.13
   2-Oxoglutarate + L-Glutamine + H+ + NADPH => 2 L-Glutamate + NADP+  (cytosol)
   Genes: (WP_092809053.1 and WP_092813237.1) or (WP_092813237.1 and WP_092813240.1)

3. Glutamate Decarboxylase, EC 4.1.1.15
   L-Glutamate + H+ => 4-Aminobutanoate + CO2  (cytosol)
   Genes: WP_092816294.1

4. Glutamate dehydrogenase  NAD, EC 1.4.1.4
   L-Glutamate + H2O + NAD+ => 2-Oxoglutarate + H+ + NADH + Ammonium  (cytosol)
   Genes: WP_092813070.1

Subsystem: Glutamate metabolism